CDP-diacylglycerol biosynthesis in Rhizoctonia solani AG-1 IB

Class: Phospholipid metabolism. Proteins placed by automatic annotation (unreviewed entries).

Sub-pathway: CDP-diacylglycerol from sn-glycerol 3-phosphate
Step 3 of 3: phosphatidate cytidylyltransferase (EC 2.7.7.41). Genes: RSOLAG1IB_04076 (A0A0B7FXB8)
  a 1,2-diacyl-sn-glycero-3-phosphate + CTP + H(+) = a CDP-1,2-diacyl-sn-glycerol + diphosphate [RHEA:16229]

Not placed at a step:
Other members. Genes: RSOLAG1IB_00676 (A0A0B7F7H1)
